Galactose metabolism in Thalassotalea mangrovi

Class: Carbohydrate metabolism. Proteins placed by automatic annotation (unreviewed entries).

Member: galactokinase (EC 2.7.1.6). Genes: galK (E8M12_16120, A0A4U1B1L3)
  alpha-D-galactose + ATP = alpha-D-galactose 1-phosphate + ADP + H(+) [RHEA:13553]
Member: UDP-glucose--hexose-1-phosphate uridylyltransferase (EC 2.7.7.12). Genes: E8M12_16125 (A0A4U1B1Z3)
  alpha-D-galactose 1-phosphate + UDP-alpha-D-glucose = alpha-D-glucose 1-phosphate + UDP-alpha-D-galactose [RHEA:13989]
Member: UDP-glucose 4-epimerase (EC 5.1.3.2). Genes: galE (E8M12_10165, A0A4U1B5U2)
  UDP-alpha-D-glucose = UDP-alpha-D-galactose [RHEA:22168]
